# Peptidoglycan biosynthesis - Eleftheria terrae
KEGG pathway etb00550
Organism: Eleftheria terrae (Prokaryotes > Bacteria > Betaproteobacteria > Eleftheria)
Derived from the reference map by orthology, which does not show that the pathway is active here.
Class: Metabolism > Glycan biosynthesis and metabolism

Reactions
  UDP-N-acetyl-alpha-D-glucosamine => UDP-N-acetyl-3-(1-carboxyvinyl)-D-glucosamine. Phosphoenolpyruvate + UDP-N-acetyl-alpha-D-glucosamine <=> UDP-N-acetyl-3-(1-carboxyvinyl)-D-glucosamine + Orthophosphate (R00660, EC 2.5.1.7). Catalysed by UDP-N-acetylglucosamine 1-carboxyvinyltransferase: murA (N7L95_10545).
  UDP-N-acetyl-3-(1-carboxyvinyl)-D-glucosamine => UDP-N-acetylmuramate. UDP-N-acetylmuramate + NAD+ <=> UDP-N-acetyl-3-(1-carboxyvinyl)-D-glucosamine + NADH + H+ (R03191, EC 1.3.1.98). Catalysed by UDP-N-acetylmuramate dehydrogenase: murB (N7L95_07415).
  UDP-N-acetylmuramate => UDP-N-acetylmuramoyl-L-alanine. ATP + UDP-N-acetylmuramate + L-Alanine <=> ADP + Orthophosphate + UDP-N-acetylmuramoyl-L-alanine (R03193, EC 6.3.2.8). Catalysed by UDP-N-acetylmuramate--alanine ligase: murC (N7L95_20305).
  UDP-N-acetylmuramoyl-L-alanine => UDP-N-acetylmuramoyl-L-alanyl-D-glutamate. ATP + UDP-N-acetylmuramoyl-L-alanine + D-Glutamate <=> ADP + Orthophosphate + UDP-N-acetylmuramoyl-L-alanyl-D-glutamate (R02783, EC 6.3.2.9). Catalysed by UDP-N-acetylmuramoylalanine--D-glutamate ligase: murD (N7L95_20290).
  UDP-N-acetylmuramoyl-L-alanyl-gamma-D-glutamyl-L-lysine + D-Alanyl-D-alanine => UDPMurNAc(oyl-L-Ala-D-gamma-Glu-L-Lys-D-Ala-D-Ala). ATP + UDP-N-acetylmuramoyl-L-alanyl-gamma-D-glutamyl-L-lysine + D-Alanyl-D-alanine <=> ADP + Orthophosphate + UDPMurNAc(oyl-L-Ala-D-gamma-Glu-L-Lys-D-Ala-D-Ala) (R04573, EC 6.3.2.10). Catalysed by UDP-N-acetylmuramoyl-tripeptide--D-alanyl-D-alanine ligase: murF (N7L95_20280).
  UDPMurNAc(oyl-L-Ala-D-gamma-Glu-L-Lys-D-Ala-D-Ala) + di-trans,poly-cis-Undecaprenyl phosphate => MurAc(oyl-L-Ala-D-gamma-Glu-L-Lys-D-Ala-D-Ala)-diphospho-undecaprenol. UDPMurNAc(oyl-L-Ala-D-gamma-Glu-L-Lys-D-Ala-D-Ala) + di-trans,poly-cis-Undecaprenyl phosphate <=> UMP + MurAc(oyl-L-Ala-D-gamma-Glu-L-Lys-D-Ala-D-Ala)-diphospho-undecaprenol (R05629, EC 2.7.8.13). Catalysed by phospho-N-acetylmuramoyl-pentapeptide-transferase: mraY (N7L95_20285).
  MurAc(oyl-L-Ala-D-gamma-Glu-L-Lys-D-Ala-D-Ala)-diphospho-undecaprenol => Undecaprenyl-diphospho-N-acetylmuramoyl-(N-acetylglucosamine)-L-alanyl-gamma-D-glutamyl-L-lysyl-D-alanyl-D-alanine. MurAc(oyl-L-Ala-D-gamma-Glu-L-Lys-D-Ala-D-Ala)-diphospho-undecaprenol + UDP-N-acetyl-alpha-D-glucosamine <=> Undecaprenyl-diphospho-N-acetylmuramoyl-(N-acetylglucosamine)-L-alanyl-gamma-D-glutamyl-L-lysyl-D-alanyl-D-alanine + UDP (R05662, EC 2.4.1.227). Catalysed by UDP-N-acetylglucosamine--N-acetylmuramyl-(pentapeptide) pyrophosphoryl-undecaprenol N-acetylglucosamine transferase: murG (N7L95_20300).
  UDP-N-acetylmuramoyl-L-alanyl-D-glutamate => UDP-N-acetylmuramoyl-L-alanyl-gamma-D-glutamyl-meso-2,6-diaminopimelate. ATP + UDP-N-acetylmuramoyl-L-alanyl-D-glutamate + meso-2,6-Diaminoheptanedioate <=> ADP + Orthophosphate + UDP-N-acetylmuramoyl-L-alanyl-gamma-D-glutamyl-meso-2,6-diaminopimelate (R02788, EC 6.3.2.13). Catalysed by UDP-N-acetylmuramoyl-L-alanyl-D-glutamate--2,6-diaminopimelate ligase: N7L95_20275.
  UDP-N-acetylmuramoyl-L-alanyl-gamma-D-glutamyl-meso-2,6-diaminopimelate + D-Alanyl-D-alanine => UDP-N-acetylmuramoyl-L-alanyl-D-glutamyl-6-carboxy-L-lysyl-D-alanyl-D-alanine. ATP + UDP-N-acetylmuramoyl-L-alanyl-gamma-D-glutamyl-meso-2,6-diaminopimelate + D-Alanyl-D-alanine <=> ADP + Orthophosphate + UDP-N-acetylmuramoyl-L-alanyl-D-glutamyl-6-carboxy-L-lysyl-D-alanyl-D-alanine (R04617, EC 6.3.2.10). Catalysed by UDP-N-acetylmuramoyl-tripeptide--D-alanyl-D-alanine ligase: murF.
  UDP-N-acetylmuramoyl-L-alanyl-D-glutamyl-6-carboxy-L-lysyl-D-alanyl-D-alanine + di-trans,poly-cis-Undecaprenyl phosphate => Undecaprenyl-diphospho-N-acetylmuramoyl-L-alanyl-D-glutamyl-meso-2,6-diaminopimeloyl-D-alanyl-D-alanine. UDP-N-acetylmuramoyl-L-alanyl-D-glutamyl-6-carboxy-L-lysyl-D-alanyl-D-alanine + di-trans,poly-cis-Undecaprenyl phosphate <=> UMP + Undecaprenyl-diphospho-N-acetylmuramoyl-L-alanyl-D-glutamyl-meso-2,6-diaminopimeloyl-D-alanyl-D-alanine (R05630, EC 2.7.8.13). Catalysed by phospho-N-acetylmuramoyl-pentapeptide-transferase: mraY.
  Undecaprenyl-diphospho-N-acetylmuramoyl-L-alanyl-D-glutamyl-meso-2,6-diaminopimeloyl-D-alanyl-D-alanine => Undecaprenyl-diphospho-N-acetylmuramoyl-(N-acetylglucosamine)-L-alanyl-D-glutamyl-meso-2,6-diaminopimeloyl-D-alanyl-D-alanine. Undecaprenyl-diphospho-N-acetylmuramoyl-L-alanyl-D-glutamyl-meso-2,6-diaminopimeloyl-D-alanyl-D-alanine + UDP-N-acetyl-alpha-D-glucosamine <=> Undecaprenyl-diphospho-N-acetylmuramoyl-(N-acetylglucosamine)-L-alanyl-D-glutamyl-meso-2,6-diaminopimeloyl-D-alanyl-D-alanine + UDP (R05032, EC 2.4.1.227). Catalysed by UDP-N-acetylglucosamine--N-acetylmuramyl-(pentapeptide) pyrophosphoryl-undecaprenol N-acetylglucosamine transferase: murG.
  UDP-N-acetyl-3-(1-carboxyvinyl)-D-glucosamine => UDP-N-acetylmuramate. UDP-N-acetylmuramate + NADP+ <=> UDP-N-acetyl-3-(1-carboxyvinyl)-D-glucosamine + NADPH + H+ (R03192, EC 1.3.1.98). Catalysed by UDP-N-acetylmuramate dehydrogenase: murB.
  D-Alanine <=> D-Alanyl-D-alanine. ATP + 2 D-Alanine <=> ADP + Orthophosphate + D-Alanyl-D-alanine (R01150, EC 6.3.2.4). Catalysed by D-alanine-D-alanine ligase: N7L95_20310.
  trans,trans-Farnesyl diphosphate => di-trans,poly-cis-Undecaprenyl diphosphate. trans,trans-Farnesyl diphosphate + 8 Isopentenyl diphosphate <=> di-trans,poly-cis-Undecaprenyl diphosphate + 8 Diphosphate (R06447, EC 2.5.1.31). Catalysed by undecaprenyl diphosphate synthase: uppS (N7L95_04505).
  di-trans,poly-cis-Undecaprenyl diphosphate => di-trans,poly-cis-Undecaprenyl phosphate. di-trans,poly-cis-Undecaprenyl diphosphate + H2O <=> di-trans,poly-cis-Undecaprenyl phosphate + Orthophosphate (R05627, EC 3.6.1.27). Catalysed by undecaprenyl-diphosphatase: N7L95_22810; undecaprenyl-diphosphatase: N7L95_07855.

Other genes on the map
  N7L95_19855: transglycosylase domain-containing protein [K03814; EC 2.4.99.28]
  N7L95_17245: PBP1A family penicillin-binding protein [K05366; EC 2.4.99.28, 3.4.16.4]
  N7L95_18135: transglycosylase domain-containing protein [K05366; EC 2.4.99.28, 3.4.16.4]
  N7L95_19270: penicillin-binding protein 1A [K05366; EC 2.4.99.28, 3.4.16.4]
  ftsW (N7L95_20295): putative lipid II flippase FtsW [K03588; EC 2.4.99.28]
  rodA (N7L95_14930): rod shape-determining protein RodA [K05837; EC 2.4.99.28]
  mrdA (N7L95_14925): penicillin-binding protein 2 [K05515; EC 3.4.16.4]
  N7L95_20270: penicillin-binding protein 2 [K03587; EC 3.4.16.4]
  N7L95_19070: D-alanyl-D-alanine carboxypeptidase [K07258; EC 3.4.16.4]
  dacB (N7L95_19125): D-alanyl-D-alanine carboxypeptidase/D-alanyl-D-alanine-endopeptidase [K07259; EC 3.4.16.4, 3.4.21.-]
  N7L95_05545: M15 family metallopeptidase [K07260; EC 3.4.17.14]
